Pentose phosphate pathway in Glutamicibacter soli

Class: Carbohydrate degradation. Proteins placed by automatic annotation (unreviewed entries).

Sub-pathway: D-glyceraldehyde 3-phosphate and beta-D-fructose 6-phosphate from D-ribose 5-phosphate and D-xylulose 5-phosphate (non-oxidative stage)
Step 2 of 3: transaldolase (EC 2.2.1.2). Genes: tal (C1H84_01715, A0A365YNB6)
  D-sedoheptulose 7-phosphate + D-glyceraldehyde 3-phosphate = D-erythrose 4-phosphate + beta-D-fructose 6-phosphate [RHEA:17053]

Sub-pathway: D-ribulose 5-phosphate from D-glucose 6-phosphate (oxidative stage)
Step 1 of 3: glucose-6-phosphate dehydrogenase (NADP(+)) (EC 1.1.1.49); glucose-6-phosphate dehydrogenase [NAD(P)(+)] (EC 1.1.1.363). Genes: zwf (C1H84_01725, A0A365YMV0)
  D-glucose 6-phosphate + NADP(+) = 6-phospho-D-glucono-1,5-lactone + NADPH + H(+) [RHEA:15841]
Step 2 of 3: 6-phosphogluconolactonase (EC 3.1.1.31). Genes: pgl (C1H84_01735, A0A365YPU4)
  6-phospho-D-glucono-1,5-lactone + H2O = 6-phospho-D-gluconate + H(+) [RHEA:12556]
Step 3 of 3: phosphogluconate dehydrogenase (NADP(+)-dependent, decarboxylating) (EC 1.1.1.44). Genes: C1H84_16080 (A0A365Y9Z2)
  6-phospho-D-gluconate + NADP(+) = D-ribulose 5-phosphate + CO2 + NADPH [RHEA:10116]
